Cofactor and Prosthetic Group Biosynthesis in Sporomusa acidovorans Mol
Subsystem of EMBL GEMs Sporomusa acidovorans Mol, a genome-scale metabolic model of Sporomusa acidovorans Mol. It holds 125 reactions and 104 genes.
The model file names no subsystems; reactions are grouped by the subsystem or pathway that their identifiers have in BiGG, VMH, KEGG or MetaCyc, so a group may be only a fragment of its pathway.

reaction | equation | compartment | EC | gene rule | PMID
ADCS: 4-amino-4-deoxychorismate synthase | Chorismate + L-Glutamine => 4-amino-4-deoxychorismate + L-Glutamate | cytosol | 2.6.1.85 | - | -
ADCL: 4-aminobenzoate synthase | 4-amino-4-deoxychorismate => 4-Aminobenzoate + H+ + Pyruvate | cytosol | 4.1.3.38 | WP_093794672.1 | -
DHPS2: Dihydropteroate synthase | 4-Aminobenzoate + 6-hydroxymethyl-dihydropterin pyrophosphate => Dihydropteroate + Diphosphate | cytosol | 2.5.1.15 | WP_093796278.1 | -
DHFS: Dihydrofolate synthase | ATP + Dihydropteroate + L-Glutamate => ADP + 7,8-Dihydrofolate + H+ + Phosphate | cytosol | 6.3.2.17 | WP_093794956.1 | -
DHFR: Dihydrofolate reductase | 7,8-Dihydrofolate + H+ + NADPH <=> NADP+ + 5,6,7,8-Tetrahydrofolate | cytosol | 1.5.1.3 | - | -
DXPS: 1-deoxy-D-xylulose 5-phosphate synthase | Glyceraldehyde 3-phosphate + H+ + Pyruvate => CO2 + 1-deoxy-D-xylulose 5-phosphate | cytosol | 2.2.1.7 | WP_093791239.1 | -
DXPRIi: 1-deoxy-D-xylulose reductoisomerase | 1-deoxy-D-xylulose 5-phosphate + H+ + NADPH => 2-C-methyl-D-erythritol 4-phosphate + NADP+ | cytosol | 1.1.1.267 | WP_093791690.1 | -
MEPCT: 2-C-methyl-D-erythritol 4-phosphate cytidylyltransferase | 2-C-methyl-D-erythritol 4-phosphate + CTP + H+ => 4-(cytidine 5'-diphospho)-2-C-methyl-D-erythritol + Diphosphate | cytosol | 2.7.7.60 | WP_093796746.1 | -
CDPMEK: 4-(cytidine 5'-diphospho)-2-C-methyl-D-erythritol kinase | 4-(cytidine 5'-diphospho)-2-C-methyl-D-erythritol + ATP => 2-phospho-4-(cytidine 5'-diphospho)-2-C-methyl-D-erythritol + ADP + H+ | cytosol | 2.7.1.148 | WP_093796199.1 | -
MECDPS: 2-C-methyl-D-erythritol 2,4-cyclodiphosphate synthase | 2-phospho-4-(cytidine 5'-diphospho)-2-C-methyl-D-erythritol => 2-C-methyl-D-erythritol 2,4-cyclodiphosphate + CMP | cytosol | 4.6.1.12 | WP_093796746.1 | -
MECDPDH2: 2C-methyl-D-erythritol 2,4 cyclodiphosphate dehydratase | 2-C-methyl-D-erythritol 2,4-cyclodiphosphate + NADH => 1-hydroxy-2-methyl-2-(E)-butenyl 4-diphosphate + H2O + NAD+ | cytosol | - | WP_093791686.1 or WP_093795815.1 | -
DMPPS: 1-hydroxy-2-methyl-2-(E)-butenyl 4-diphosphate reductase (dmpp) | H+ + 1-hydroxy-2-methyl-2-(E)-butenyl 4-diphosphate + NADH => Dimethylallyl diphosphate + H2O + NAD+ | cytosol | 1.17.1.2 | WP_093791335.1 | -
DMATT: Dimethylallyltranstransferase | Dimethylallyl diphosphate + Isopentenyl diphosphate => Geranyl diphosphate + Diphosphate | cytosol | 2.5.1.1 | WP_093791235.1 | -
GRTT: Geranyltranstransferase | Geranyl diphosphate + Isopentenyl diphosphate => Farnesyl diphosphate + Diphosphate | cytosol | 2.5.1.10 | WP_093791235.1 | -
OCTDPS: Octaprenyl pyrophosphate synthase | Farnesyl diphosphate + 5 Isopentenyl diphosphate => All-trans-Octaprenyl diphosphate + 5 Diphosphate | cytosol | 2.5.1.90 | - | -
DHNAOT: 1,4-dihydroxy-2-naphthoate octaprenyltransferase | 1,4-Dihydroxy-2-naphthoate + All-trans-Octaprenyl diphosphate => 2-Demethylmenaquinone 8 + CO2 + H+ + Diphosphate | cytosol | - | - | -
AMMQT8_2: S-adenosylmethione:2-demethylmenaquinone methyltransferase | 2-Demethylmenaquinone 8 + S-Adenosyl-L-methionine => S-Adenosyl-L-homocysteine + H+ + Menaquinone 8 | cytosol | - | WP_093797481.1 | -
ASPO4: L-aspartate oxidase | L-Aspartate + Menaquinone 8 => H+ + Iminoaspartate + Menaquinol 8 | cytosol | - | WP_093797620.1 | -
QULNS: Quinolinate synthase | Dihydroxyacetone phosphate + Iminoaspartate => 2 H2O + Phosphate + Quinolinate | cytosol | 2.5.1.72 | - | -
NNDPR: Nicotinate-nucleotide diphosphorylase (carboxylating) | 2 H+ + 5-Phospho-alpha-D-ribose 1-diphosphate + Quinolinate => CO2 + Nicotinate D-ribonucleotide + Diphosphate | cytosol | 2.4.2.19 | WP_093792264.1 or WP_093793815.1 | -
UDCPDPS: Undecaprenyl diphosphate synthase | Farnesyl diphosphate + 8 Isopentenyl diphosphate => 8 Diphosphate + Undecaprenyl diphosphate | cytosol | 2.5.1, 2.5.1.31, 2.5.1. | WP_093791692.1 | -
IPDDI: Isopentenyl-diphosphate D-isomerase | Isopentenyl diphosphate <=> Dimethylallyl diphosphate | cytosol | 5.3.3.2 | WP_093791994.1 | -
IPDPS: 1-hydroxy-2-methyl-2-(E)-butenyl 4-diphosphate reductase (ipdp) | H+ + 1-hydroxy-2-methyl-2-(E)-butenyl 4-diphosphate + NADH => H2O + Isopentenyl diphosphate + NAD+ | cytosol | 1.17.1.2 | WP_093791335.1 | -
PDX5PS: Pyridoxine 5'-phosphate synthase | 1-deoxy-D-xylulose 5-phosphate + NAD+ + O-Phospho-4-hydroxy-L-threonine => CO2 + H+ + 2 H2O + NADH + Pyridoxine 5'-phosphate + Phosphate | cytosol | - | WP_093794324.1 | -
PDX5POi: Pyridoxine 5'-phosphate oxidase | O2 + Pyridoxine 5'-phosphate => Hydrogen peroxide + Pyridoxal 5'-phosphate | cytosol | 1.4.3.5 | WP_093795903.1 | -
ALATA_D2: D-alanine transaminase | D-Alanine + Pyridoxal 5'-phosphate => Pyridoxamine 5'-phosphate + Pyruvate | cytosol | - | - | -
HYPOE: Hypothetical enyme | H2O + Pyridoxamine 5'-phosphate => Phosphate + Pyridoxamine | cytosol | 3.1.3.74 | WP_093797313.1 | -
PYDAMK: Pyridoxamine kinase | ATP + Pyridoxamine => ADP + H+ + Pyridoxamine 5'-phosphate | cytosol | 2.7.1.35 | WP_093797544.1 | -
PYAM5PO: Pyridoxamine 5'-phosphate oxidase | H2O + O2 + Pyridoxamine 5'-phosphate => Hydrogen peroxide + Ammonium + Pyridoxal 5'-phosphate | cytosol | 1.4.3.5 | WP_093795903.1 | -
PYDXPP: Pyridoxal 5-phosphate phosphatase | H2O + Pyridoxal 5'-phosphate => Phosphate + Pyridoxal | cytosol | 3.1.3.74 | WP_093794198.1 or WP_093797313.1 | -
PYDXK: Pyridoxal kinase | ATP + Pyridoxal => ADP + H+ + Pyridoxal 5'-phosphate | cytosol | 2.7.1.35 | WP_093797544.1 | -
PDXPP: Pyridoxine 5-phosphate phosphatase | H2O + Pyridoxine 5'-phosphate => Phosphate + Pyridoxine | cytosol | 3.1.3.74 | WP_093794198.1 or WP_093797313.1 | -
PYDXNK: Pyridoxine kinase | ATP + Pyridoxine => ADP + H+ + Pyridoxine 5'-phosphate | cytosol | 2.7.1.35 | WP_093797544.1 | -
THZPSN: Thiazole phosphate synthesis | ATP + L-Cysteine + 1-deoxy-D-xylulose 5-phosphate + L-Tyrosine => 4-Methyl-5-(2-phosphoethyl)-thiazole + L-Alanine + AMP + CO2 + H+ + H2O + Diphosphate + 4-Hydroxy-benzyl alcohol | cytosol | - | WP_093796915.1 or WP_093797590.1 | -
TMPPP: Thiamine-phosphate diphosphorylase | 2-Methyl-4-amino-5-hydroxymethylpyrimidine diphosphate + 4-Methyl-5-(2-phosphoethyl)-thiazole + H+ => Diphosphate + Thiamin monophosphate | cytosol | 2.5.1.3 | WP_093794684.1 or WP_093797594.1 | -
TMPK: Thiamine-phosphate kinase | ATP + Thiamin monophosphate => ADP + Thiamine diphosphate | cytosol | 2.7.4.16 | WP_093795896.1 | -
TDP: Thiamin pyrophosphatase | H2O + Thiamine diphosphate => H+ + Phosphate + Thiamin monophosphate | cytosol | 3.6.1.15 | WP_093798243.1 | -
THMDP: Acidphosphatase | 2 H2O + Thiamine diphosphate => H+ + 2 Phosphate + Thiamin | cytosol | 3.1.3.2 | - | -
TMK: Thiamine kinase | ATP + Thiamin => ADP + H+ + Thiamin monophosphate | cytosol | 2.7.1.89 | WP_093796168.1 | -
GLUTRS: Glutamyl-tRNA synthetase | ATP + L-Glutamate + TRNA (Glu) => AMP + L-Glutamyl-tRNA(Glu) + Diphosphate | cytosol | 6.1.1.24 | WP_093794750.1 or WP_093796747.1 | -
GLUTRR: Glutamyl-tRNA reductase | L-Glutamyl-tRNA(Glu) + H+ + NADPH => L-Glutamate 1-semialdehyde + NADP+ + TRNA (Glu) | cytosol | 1.2.1.70 | WP_093795509.1 | -
G1SAT: Glutamate-1-semialdehyde aminotransferase | L-Glutamate 1-semialdehyde <=> 5-Amino-4-oxopentanoate | cytosol | 5.4.3.8 | WP_093795505.1 | -
PPBNGS: Porphobilinogen synthase | 2 5-Amino-4-oxopentanoate => H+ + 2 H2O + Porphobilinogen | cytosol | 4.2.1.24 | WP_093795506.1 | -
HMBS: Hydroxymethylbilane synthase | H2O + 4 Porphobilinogen => Hydroxymethylbilane + 4 Ammonium | cytosol | 4.3.1.8 | WP_093795508.1 | -
UPP3S: Uroporphyrinogen-III synthase | Hydroxymethylbilane => H2O + Uroporphyrinogen III | cytosol | 4.2.1.75 | WP_093795507.1 | -
UPP3MT: Uroporphyrinogen methyltransferase | 2 S-Adenosyl-L-methionine + Uroporphyrinogen III => 2 S-Adenosyl-L-homocysteine + Dihydrosirohydrochlorin + H+ | cytosol | 2.1.1.107 | WP_093795507.1 | -
SHCHD2: Sirohydrochlorin dehydrogenase (NAD) | Dihydrosirohydrochlorin + NAD+ => H+ + NADH + Sirohydrochlorin | cytosol | 1.3.1.76 | WP_093795510.1 | -
SHCHF: Sirohydrochlorin ferrochelatase | Fe2+ + Sirohydrochlorin => 3 H+ + Siroheme | cytosol | 4.99.1.4 | WP_093795510.1 | -
UPPDC1: Uroporphyrinogen decarboxylase (uroporphyrinogen III) | 4 H+ + Uroporphyrinogen III => 4 CO2 + Coproporphyrinogen III | cytosol | 4.1.1.37 | WP_093793490.1 | -
CPPPGO: Coproporphyrinogen oxidase (O2 required) | Coproporphyrinogen III + 2 H+ + O2 => 2 CO2 + 2 H2O + Protoporphyrinogen IX | cytosol | 1.3.3.3 | WP_093794675.1 or WP_093796681.1 | -
PPPGO: Protoporphyrinogen oxidase (aerobic) | 1.5 O2 + Protoporphyrinogen IX => 3 H2O + Protoporphyrin | cytosol | 1.3.3.4 | WP_093794703.1 | -
FCLT: Ferrochelatase | Fe2+ + Protoporphyrin => 2 H+ + Protoheme | cytosol | 4.99.1.1 | - | -
CPPPGO2: Oxygen Independent coproporphyrinogen-III oxidase | 2 S-Adenosyl-L-methionine + Coproporphyrinogen III => 2 CO2 + 2 5'-Deoxyadenosine + 2 L-Methionine + Protoporphyrinogen IX | cytosol | 1.3.99.22 | WP_093796681.1 | -
5DOAN: 5'-deoxyadenosine nuclosidase | 5'-Deoxyadenosine + H2O => 5'-deoxyribose + Adenine | cytosol | - | - | -
OHPBAT: O-Phospho-4-hydroxy-L-threonine:2-oxoglutarate aminotransferase | L-Glutamate + 2-Oxo-3-hydroxy-4-phosphobutanoate <=> 2-Oxoglutarate + O-Phospho-4-hydroxy-L-threonine | cytosol | 2.6.1.52 | - | -
4HTHRS: 4-Hydroxy-L-threonine synthase | H2O + O-Phospho-4-hydroxy-L-threonine => 4-Hydroxy-L-threonine + Phosphate | cytosol | 4.2.3.1 | WP_093795605.1 | -
4HTHRK: 4-Hydroxy-L-threonine kinase | 4-Hydroxy-L-threonine + ATP => ADP + H+ + O-Phospho-4-hydroxy-L-threonine | cytosol | 2.7.1 | - | -
AMMQLT8: S-adenosylmethione:2-demthylmenaquinole methyltransferase (menaquinone 8) | 2-Demethylmenaquinol 8 + S-Adenosyl-L-methionine => S-Adenosyl-L-homocysteine + H+ + Menaquinol 8 | cytosol | 2.1.1.163 | WP_093792578.1 or WP_093794284.1 or WP_093797481.1 | -
AMPMS2: 4-amino-2-methyl-5-phosphomethylpyrimidine synthetase | 5-amino-1-(5-phospho-D-ribosyl)imidazole + H2O + NAD+ => 4-Amino-2-methyl-5-phosphomethylpyrimidine + 2 Formate + 3 H+ + NADH | cytosol | - | WP_093797378.1 | -
PMPK: Phosphomethylpyrimidine kinase | 4-Amino-2-methyl-5-phosphomethylpyrimidine + ATP => 2-Methyl-4-amino-5-hydroxymethylpyrimidine diphosphate + ADP | cytosol | 2.7.4.7 | WP_093795432.1 | -
2MAHMP: 2-Methyl-4-amino-5-hydroxymethylpyrimidine diphosphatase | 2-Methyl-4-amino-5-hydroxymethylpyrimidine diphosphate + H2O => 4-Amino-2-methyl-5-phosphomethylpyrimidine + H+ + Phosphate | cytosol | - | WP_093798243.1 | -
ASP1DC: Aspartate 1-decarboxylase | L-Aspartate + H+ => Beta-Alanine + CO2 | cytosol | 4.1.1.15 | WP_093798065.1 | -
PANTS: Pantothenate synthase | Beta-Alanine + ATP + (R)-Pantoate => AMP + H+ + (R)-Pantothenate + Diphosphate | cytosol | 6.3.2.1 | WP_093791327.1 or WP_093798063.1 | -
PNTK: Pantothenate kinase | ATP + (R)-Pantothenate => D-4'-Phosphopantothenate + ADP + H+ | cytosol | 2.7.1.33 | WP_093793945.1 | -
PPNCL2: Phosphopantothenate-cysteine ligase | D-4'-Phosphopantothenate + CTP + L-Cysteine => N-((R)-4-Phosphopantothenoyl)-L-cysteine + CMP + H+ + Diphosphate | cytosol | 6.3.2.5 | WP_093791461.1 | -
PPCDC: Phosphopantothenoylcysteine decarboxylase | N-((R)-4-Phosphopantothenoyl)-L-cysteine + H+ => CO2 + Pantetheine 4'-phosphate | cytosol | 4.1.1.36 | WP_093791461.1 or WP_093797332.1 | -
PTPATi: Pantetheine-phosphate adenylyltransferase | ATP + H+ + Pantetheine 4'-phosphate => Dephospho-CoA + Diphosphate | cytosol | 2.7.7.3 | WP_093791882.1 | -
DPCOAK: Dephospho-CoA kinase | ATP + Dephospho-CoA => ADP + CoA + H+ | cytosol | 2.7.1.24 | WP_093797940.1 | -
ASPO3: L-aspartate oxidase | L-Aspartate + Ubiquinone-8 => H+ + Iminoaspartate + Ubiquinol-8 | cytosol | - | WP_093797620.1 | -
ASPO5: L-aspartate oxidase | L-Aspartate + Fumarate => H+ + Iminoaspartate + Succinate | cytosol | 1.5.99 | WP_093794559.1 or WP_093797620.1 | -
ASPO6: L-aspartate oxidase | L-Aspartate + O2 => H+ + Hydrogen peroxide + Iminoaspartate | cytosol | 1.4.3.16 | WP_093797620.1 | -
BTS3r: Biotin synthase | Dethiobiotin + 2 Sulfur <=> Biotin + Hydrogen sulfide | cytosol | 2.8.1.6 | WP_093796025.1 or WP_093797113.1 | -
BTS4: Biotin synthase | S-Adenosyl-L-methionine + Dethiobiotin + Sulfur => Biotin + 5'-Deoxyadenosine + H+ + L-Methionine | cytosol | 2.8.1.6 | WP_093795953.1 | -
CHRPL: Chorismate pyruvate lyase | Chorismate => 4-Hydroxybenzoate + Pyruvate | cytosol | 4.1.3.40 | - | -
CPMPS: Cyclic pyranopterin monophosphate synthase | GTP + H2O => Cyclic pyranopterin monophosphate + Diphosphate | cytosol | 4.1.99.18 | (WP_093793827.1 and WP_093796481.1) or (WP_093794869.1 and WP_093794870.1) | -
MPTS: Molybdopterin synthase | Cyclic pyranopterin monophosphate + Cu2+ + 2 MoaD Protein with thiocarboxylate => 5 H+ + 2 MoaD Protein with carboxylate + Molybdopterin | cytosol | - | - | -
MPTSS: Molybdopterin synthase sulfurylase | ATP + H+ + MoaD Protein with carboxylate => MoaD Protein with bound AMP + Diphosphate | cytosol | - | WP_093796456.1 | -
MOADSUx: MoaD sulfuration (nadh, assumed) | IscS with bound sulfur + MoaD Protein with bound AMP + NADH => AMP + IscS sulfur acceptor protein + MoaD Protein with thiocarboxylate + NAD+ | cytosol | - | - | -
ICYSDS: ISC Cysteine desulfuration | L-Cysteine + IscS sulfur acceptor protein => L-Alanine + IscS with bound sulfur | cytosol | - | WP_093794595.1 | -
I2FE2SR: ISC [2Fe-2S] regeneration | [2Fe-1S] desulfurated iron-sulfur cluster + IscS with bound sulfur + IscU scaffold protein => 4 H+ + IscS sulfur acceptor protein + IscU with bound [2Fe-2S] cluster | cytosol | - | WP_093794594.1 and WP_093794595.1 | -
I2FE2SS2: ISC [2Fe-2S] Synthesis II | FADH2 + 2 Fe2+ + 2 IscS with bound sulfur + IscU with bound [2Fe-2S] cluster => FAD + 6 H+ + 2 IscS sulfur acceptor protein + IscU with two bound [2Fe-2S] clusters | cytosol | - | WP_093794594.1 and WP_093794595.1 | -
I4FE4SR: ISC [4Fe-4S] Reduction | FADH2 + 2 H+ + IscU with two bound [2Fe-2S] clusters => FAD + IscU with bound [4Fe-4S] cluster | cytosol | - | WP_093794594.1 or (WP_093794594.1 and WP_093794595.1) | -
I4FE4ST: ISC [4Fe-4S] Transfer | 4 H+ + IscU with bound [4Fe-4S] cluster => [4Fe-4S] iron-sulfur cluster + IscU scaffold protein | cytosol | - | WP_093794594.1 and WP_093794595.1 | -
LIPOS: Lipoate synthase | [4Fe-4S] iron-sulfur cluster + 2 S-Adenosyl-L-methionine + H+ + NAD+ + Octanoate (protein bound) => [2Fe-2S] iron-sulfur cluster + 2 5'-Deoxyadenosine + 2 Fe2+ + Lipoate (protein bound) + 2 L-Methionine + NADH | cytosol | - | WP_093795341.1 | -
BTS5: Biotin synthase | [2Fe-2S] iron-sulfur cluster + S-Adenosyl-L-methionine + Dethiobiotin => [2Fe-1S] desulfurated iron-sulfur cluster + Biotin + 5'-Deoxyadenosine + H+ + L-Methionine | cytosol | - | WP_093795953.1 | -
I2FE2ST: ISC [2Fe-2S] Transfer | 4 H+ + IscU with bound [2Fe-2S] cluster => [2Fe-2S] iron-sulfur cluster + IscU scaffold protein | cytosol | - | WP_093794594.1 and WP_093794595.1 | -
MPTAT: Molybdopterin adenylyltransferase | ATP + H+ + Molybdopterin => Adenylated molybdopterin + Diphosphate | cytosol | 2.7.7.75 | WP_093793756.1 | -
BMOCOS: Bis-molybdenum cofactor synthase | Molybdenum cofactor + Adenylated molybdopterin => AMP + Bis-molybdenum cofactor + Cu2+ | cytosol | - | WP_093794223.1 or WP_093794224.1 or WP_093794866.1 | -
BMOGDS1: Bis-molybdopterin guanine dinucleotide synthase (single GDP) | Bis-molybdenum cofactor + GTP + H+ => Bis-molybdopterin mono-guanine dinucleotide + Diphosphate | cytosol | - | WP_093794230.1 or WP_093794862.1 | -
BMOGDS2: Bis-molybdopterin guanine dinucleotide synthase | Bis-molybdopterin mono-guanine dinucleotide + GTP + H+ => Bis-molybdopterin guanine dinucleotide + Diphosphate | cytosol | - | WP_093794230.1 or WP_093794862.1 | -
MOCOS: Molybdenum cofactor synthase | 2 H+ + Molybdate + Adenylated molybdopterin => AMP + Cu2+ + H2O + Molybdenum cofactor | cytosol | - | WP_093794223.1 or WP_093794224.1 or WP_093794866.1 | -
DB4PS: 3,4-Dihydroxy-2-butanone-4-phosphate synthase | D-Ribulose 5-phosphate => 3,4-dihydroxy-2-butanone 4-phosphate + Formate + H+ | cytosol | 4.1.99.12 | WP_093791497.1 or WP_093793331.1 | -
RBFSa: Riboflavin synthase | 4-(1-D-Ribitylamino)-5-aminouracil + 3,4-dihydroxy-2-butanone 4-phosphate => 6,7-Dimethyl-8-(1-D-ribityl)lumazine + 2 H2O + Phosphate | cytosol | 2.5.1.78 | WP_093792011.1 | -
RBFSb: Riboflavin synthase | 2 6,7-Dimethyl-8-(1-D-ribityl)lumazine => 4-(1-D-Ribitylamino)-5-aminouracil + Riboflavin | cytosol | 2.5.1.9 | WP_093791495.1 | -
RBFK: Riboflavin kinase | ATP + Riboflavin => ADP + FMN + H+ | cytosol | 2.7.1.26 | WP_093791666.1 | -
FMNAT: FMN adenylyltransferase | ATP + FMN + H+ => FAD + Diphosphate | cytosol | 2.7.7.2 | WP_093791666.1 | -
FMNRx2: FMN reductase | FMN + H+ + NADPH => Reduced FMN + NADP+ | cytosol | 1.5.1.39 | WP_093796206.1 | -
DHNCOAS: 1,4-dihydroxy-2-napthoyl-CoA synthase | H+ + O-Succinylbenzoyl-CoA => 1,4-dihydroxy-2-napthoyl-CoA + H2O | cytosol | - | - | -
DHNCOAT: 1,4-dihydroxy-2-napthoyl-CoA thioesterase | 1,4-dihydroxy-2-napthoyl-CoA + H2O => CoA + 1,4-Dihydroxy-2-naphthoate + H+ | cytosol | - | WP_093794538.1 | -
E4PD: Erythrose 4-phosphate dehydrogenase | D-Erythrose 4-phosphate + H2O + NAD+ <=> 4-Phospho-D-erythronate + 2 H+ + NADH | cytosol | 1.2.1.72 | WP_093797139.1 | -
PERD: Erythronate 4-phosphate (4per) dehydrogenase | 4-Phospho-D-erythronate + NAD+ <=> H+ + NADH + 2-Oxo-3-hydroxy-4-phosphobutanoate | cytosol | 1.1.1.290 | - | -
GTPCI: GTP cyclohydrolase I | GTP + H2O => 2-Amino-4-hydroxy-6-(erythro-1,2,3-trihydroxypropyl)dihydropteridine triphosphate + Formate + H+ | cytosol | 3.5.4.16 | WP_093795246.1 | -
DNTPPA: Dihydroneopterin triphosphate pyrophosphatase | 2-Amino-4-hydroxy-6-(erythro-1,2,3-trihydroxypropyl)dihydropteridine triphosphate + H2O => Dihydroneopterin monophosphate + H+ + Diphosphate | cytosol | 3.6.1.67 | WP_093793783.1 or WP_093795448.1 or WP_093796381.1 or WP_093797798.1 | -
DNMPPA: Dihydroneopterin monophosphate dephosphorylase | Dihydroneopterin monophosphate + H2O => Dihydroneopterin + Phosphate | cytosol | 3.6.1.- | WP_093793783.1 or WP_093796381.1 | -
DHNPA2r: Dihydroneopterin aldolase reversible | Dihydroneopterin <=> 6-hydroxymethyl dihydropterin + Glycolaldehyde | cytosol | 4.1.2.25 | WP_093793885.1 | -
HPPK2: 6-hydroxymethyl-dihydropterin pyrophosphokinase | 6-hydroxymethyl dihydropterin + ATP => 6-hydroxymethyl-dihydropterin pyrophosphate + AMP + H+ | cytosol | 2.7.6.3 | WP_093791785.1 | -
GTPCII2: GTP cyclohydrolase II (25drapp) | GTP + 3 H2O => 2,5-Diamino-6-(ribosylamino)-4-(3H)-pyrimidinone 5'-phosphate + Formate + 2 H+ + Diphosphate | cytosol | 3.5.4.25 | WP_093791497.1 | -
DHPPDA2: Diaminohydroxyphosphoribosylaminopryrimidine deaminase (25drapp) | 2,5-Diamino-6-(ribosylamino)-4-(3H)-pyrimidinone 5'-phosphate + H+ + H2O => 5-Amino-6-(5'-phosphoribosylamino)uracil + Ammonium | cytosol | 3.5.4.26 | WP_093791493.1 | -
APRAUR: 5-amino-6-(5-phosphoribosylamino)uracil reductase | 5-Amino-6-(5'-phosphoribosylamino)uracil + H+ + NADPH => 5-Amino-6-(5'-phosphoribitylamino)uracil + NADP+ | cytosol | 1.1.1.193 | WP_093791493.1 | -
PMDPHT: Pyrimidine phosphatase | 5-Amino-6-(5'-phosphoribitylamino)uracil + H2O => 4-(1-D-Ribitylamino)-5-aminouracil + Phosphate | cytosol | 3.1.3.- | - | -
GTPDPK: GTP diphosphokinase | ATP + GTP => AMP + Guanosine 3'-diphosphate 5'-triphosphate + H+ | cytosol | 2.7.6.5 | WP_093794601.1 | -
GDPTPDP: Guanosine 3'-diphosphate 5'-triphosphate 3'-diphosphatase | Guanosine 3'-diphosphate 5'-triphosphate + H2O => GTP + Diphosphate | cytosol | 3.1.7.2 | - | -
HETZK: Hydroxyethylthiazole kinase | 4-Methyl-5-(2-hydroxyethyl)-thiazole + ATP => 4-Methyl-5-(2-phosphoethyl)-thiazole + ADP + H+ | cytosol | 2.7.1.50 | WP_093798205.1 | -
HMPK1: Hydroxymethylpyrimidine kinase (ATP) | 4-Amino-5-hydroxymethyl-2-methylpyrimidine + ATP => 4-Amino-2-methyl-5-phosphomethylpyrimidine + ADP + H+ | cytosol | 2.7.1.49 | WP_093795432.1 or WP_093797544.1 | -
LIPOCT: Lipoyl(octanoyl) transferase | H+ + Octanoyl-ACP (n-C8:0ACP) => Acyl carrier protein + Octanoate (protein bound) | cytosol | - | WP_093795339.1 | -
MOHMT: 3-methyl-2-oxobutanoate hydroxymethyltransferase | 3-Methyl-2-oxobutanoate + H2O + 5,10-Methylenetetrahydrofolate => 2-Dehydropantoate + 5,6,7,8-Tetrahydrofolate | cytosol | 2.1.2.11 | WP_093794334.1 or WP_093796366.1 or WP_093797532.1 | -
DPR: 2-dehydropantoate 2-reductase | 2-Dehydropantoate + H+ + NADPH => NADP+ + (R)-Pantoate | cytosol | 1.1.1.169 | WP_093792424.1 or WP_093796367.1 | -
NADDP: NAD diphosphatase | H2O + NAD+ => AMP + 2 H+ + NMN | cytosol | 3.6.1.9 | WP_093795278.1 | -
NMNAT: Nicotinamide-nucleotide adenylyltransferase | ATP + H+ + NMN => NAD+ + Diphosphate | cytosol | 2.7.7.18 | WP_093794901.1 | -
NADK: NAD kinase | ATP + NAD+ => ADP + H+ + NADP+ | cytosol | 2.7.1.23 | WP_093791243.1 | -
NADN: NAD nucleosidase | H2O + NAD+ => ADPribose + H+ + Nicotinamide | cytosol | 3.5.1.- | - | -
NNAM: Nicotinamidase | H2O + Nicotinamide => Nicotinate + Ammonium | cytosol | 3.5.1.19 | WP_093793492.1 or WP_093796707.1 | -
NADS1: NAD synthase (nh3) | ATP + Deamino-NAD+ + Ammonium => AMP + H+ + NAD+ + Diphosphate | cytosol | 6.3.1.5 | WP_093795611.1 | -
OCTNLL: Octanoate non-lipoylated apo domain ligase | ATP + H+ + Octanoate (n-C8:0) => AMP + Octanoate (protein bound) + Diphosphate | cytosol | - | WP_093794245.1 | -
RNMK: Ribosylnicotinamide kinase | ATP + N Ribosylnicotinamide C11H15N2O5 => ADP + H+ + NMN | cytosol | 2.7.1.22 | WP_093793456.1 | -